MapMan bin: RNA processing > RNA homeostasis > Exosome complex > EXO9 core complex > component RRP41
Species: Solanum lycopersicum
Database: MapMan bin assignment (MapMan store resource 539)
Identifier: 16.4.2.1.2
Parent bin: RNA processing > RNA homeostasis > Exosome complex > EXO9 core complex

Genes assigned to this bin (1):
- LOC101250449 (exosome complex component RRP41 homolog)
